Protein pupylation in Streptomyces silvensis

Class: Protein modification. Proteins placed by automatic annotation (unreviewed entries).

Other members. Genes: pafA (AT728_01905, A0A0W7WTW5)
